7-cyano-7-deazaguanine biosynthesis in Haloarcula japonica DSM 6131

Class: Purine metabolism. Proteins placed by automatic annotation (unreviewed entries).

Member: 7-carboxy-7-deazaguanine synthase (EC 4.3.99.3). Genes: queE (C444_03492, M0LN53)
  6-carboxy-5,6,7,8-tetrahydropterin + H(+) = 7-carboxy-7-carbaguanine + NH4(+) [RHEA:27974]
Member: 7-cyano-7-deazaguanine synthase (EC 6.3.4.20). Genes: queC (C444_03497, M0LIV9)
  7-carboxy-7-carbaguanine + NH4(+) + 2 ATP = 7-cyano-7-carbaguanine + 2 AMP + 2 diphosphate + 2 H(+) [RHEA:27982]
